Organism: Metabacillus sediminilitoris. Proteins placed by automatic annotation (unreviewed entries).

Member: glucosamine-1-phosphate N-acetyltransferase (EC 2.3.1.157); UDP-N-acetylglucosamine diphosphorylase (EC 2.7.7.23). Genes: glmU (E6W99_22830, A0A4S4BLX7)
  alpha-D-glucosamine 1-phosphate + acetyl-CoA = N-acetyl-alpha-D-glucosamine 1-phosphate + CoA + H(+) [RHEA:13725]
  N-acetyl-alpha-D-glucosamine 1-phosphate + UTP + H(+) = UDP-N-acetyl-alpha-D-glucosamine + diphosphate [RHEA:13509]

Pathway: LPS lipid A biosynthesis (bacterial outer membrane biogenesis) in Metabacillus sediminilitoris.
